UDP-alpha-D-glucuronate biosynthesis in Corynebacterium pseudopelargi

Class: Nucleotide-sugar biosynthesis. Proteins placed by automatic annotation (unreviewed entries).

Sub-pathway: UDP-alpha-D-glucuronate from UDP-alpha-D-glucose
Step 1 of 1: UDP-glucose 6-dehydrogenase (EC 1.1.1.22). Genes: tuaD (CPPEL_01065, A0A3G6IWA1)
  UDP-alpha-D-glucose + 2 NAD(+) + H2O = UDP-alpha-D-glucuronate + 2 NADH + 3 H(+) [RHEA:23596]
